Organism: Oryza sativa japonica
Source: OryzaCyc PMN 17 (computationally predicted pathway/genome database)

Steps:
1. a homogalacturonan + UDP-α-D-xylose => a xylogalacturonan + UDP + H+ (EC 2.4.2.41)
   enzyme: xylogalacturonan beta-1,3-xylosyltransferase, encoded by Os02g0187200, Os08g0438600, Os03g0107900, Os01g0640600, Os04g0398600, Os02g0613100, Os01g0921300, Os11g0128000, Os07g0188700, Os01g0926400, Os06g0176100, Os06g0680900, Os07g0567000, Os03g0324700, Os04g0109900, Os12g0124400, Os01g0926600, Os01g0926700, Os04g0670600, Os10g0180000, Os03g0174300, Os06g0177200, Os06g0638300, Os02g0520750, Os01g0107700

Genes (25): Os02g0187200, Os08g0438600, Os03g0107900, Os01g0640600, Os04g0398600, Os02g0613100, Os01g0921300, Os11g0128000, Os07g0188700, Os01g0926400, Os06g0176100, P0547F09.8-1, Os07g0567000, Os03g0324700, Os04g0109900, Os12g0124400, Os01g0926600, Os01g0926700, Os04g0670600, Os10g0180000, Os03g0174300, Os06g0177200, Os06g0638300, Os02g0520750, Os01g0107700

This is the pathway xylogalacturonan biosynthesis

Identifier: PWY-5980
Pathway class: Primary Cell Wall; Polysaccharide Biosynthesis
Linked pathways: a homogalacturonan -> homogalacturonan biosynthesis
References: PMID 17827695, 17513886, 17336350

Summary:
Supporting evidence for this pathway in Oryza sativa Japonica Group: This pathway is on the list of Accept-If-Predicted Pathways (AIPP) generated for the COMET project, which includes pathways that are present widely throughout the plant kingdom. The AIPP list contains pathways that are automatically accepted if they are predicted for any plant species database. However, AIPP pathways are not automatically imported into databases if they are not predicted by the Pathologic program. Summary from MetaCyc: About Pectin Pectin is one of the major components of the primary cell wall of plants. It is composed of four structurally distinct polysaccharides, namely homogalacturonan (HG), rhamnogalcturonan I (RG-I), rhamnogalacturonan II (RG-II) and xylogalacturonan (XGA). Although all four components appear to be present in all cells, their relative abundance and structural details differ among cell types and species [PMID 17827695]. Pectin is synthesized in Golgi vesicles. The structural complexity of pectin suggests that a large number of enzymes is involved in the process, including glycosyltransferases, methyltransferases, acetyltransferases and feruloyltransferases. Evidence indicates a role for pectin in plant growth, development, morphogenesis, defense, cell adhesion, wall structure, signaling, cell expansion, wall porosity, binding of ions, growth factors and enzymes, pollen tube growth, seed hydration, leaf abscission, and fruit development [PMID 15377216, 11554482]. Pectin is also used in the food and cosmetic industries, and has been shown to have several positive effects on human health [PMID 17513886]. About Xylogalacturonan Xylogalacturonan is a substituted homogalacturonan in which the α-1,4-linked D-galacturonate backbone is substituted at position O-3 with a β linked α-D-xylopyranose. Occasionally the xylose is further substituted at position O-4 with an additional β linked xylose. The homogalacturonan backbone is partially methylesterified at the C-6 carboxyl, and may be O-acetylated at positions O-2 or O-3. Xylogalacturonan has been reported to be abundant in the reproductive tissues of many plants. Recently it was reported to be present in vegetative tissues of Arabidopsis [PMID 17336350].
